Organism: Callithrix jacchus. Proteins placed by automatic annotation (unreviewed entries).

Sub-pathway: UDP-alpha-D-xylose from UDP-alpha-D-glucuronate
Step 1 of 1: UDP-glucuronate decarboxylase (EC 4.1.1.35). Genes: UXS1 (U3E4D4), LOC100409061 (A0A8I3WBX6)
  UDP-alpha-D-glucuronate + H(+) = UDP-alpha-D-xylose + CO2 [RHEA:23916]

Not placed at a step:
Other members. Genes: LOC100409061 (A0A8I4A1H2)

Pathway: UDP-alpha-D-xylose biosynthesis (nucleotide-sugar biosynthesis) in Callithrix jacchus.
